Organism: Parapusillimonas granuli. Proteins placed by automatic annotation (unreviewed entries).

Sub-pathway: AMP from IMP
Step 1 of 2: adenylosuccinate synthase (EC 6.3.4.4). Genes: purA (H0A72_12950, A0A853G5G5)
  IMP + L-aspartate + GTP = N(6)-(1,2-dicarboxyethyl)-AMP + GDP + phosphate + 2 H(+) [RHEA:15753]
Step 2 of 2: adenylosuccinate lyase (EC 4.3.2.2). Genes: purB (H0A72_12250, A0A853G2L5)
  (2S)-2-[5-amino-1-(5-phospho-beta-D-ribosyl)imidazole-4-carboxamido]succinate = 5-amino-1-(5-phospho-beta-D-ribosyl)imidazole-4-carboxamide + fumarate [RHEA:23920]
  N(6)-(1,2-dicarboxyethyl)-AMP = fumarate + AMP [RHEA:16853]

Pathway: AMP biosynthesis via de novo pathway (purine metabolism) in Parapusillimonas granuli.
